DTTP biosynthesis in Corallococcus interemptor

Class: Pyrimidine metabolism. Proteins placed by automatic annotation (unreviewed entries).

Member: thymidylate synthase (EC 2.1.1.45). Genes: thyA (D7X96_37370, A0A3A8PP21)
  dUMP + (6R)-5,10-methylene-5,6,7,8-tetrahydrofolate = 7,8-dihydrofolate + dTMP [RHEA:12104]
